FMN biosynthesis in Nesterenkonia sedimenti

Class: Cofactor biosynthesis. Proteins placed by automatic annotation (unreviewed entries).

Sub-pathway: FMN from riboflavin (ATP route)
Step 1 of 1: riboflavin kinase (EC 2.7.1.26); FAD synthase (EC 2.7.7.2). Genes: HGQ17_14010 (A0A7X8TLQ0)
  riboflavin + ATP = FMN + ADP + H(+) [RHEA:14357]
  FMN + ATP + H(+) = FAD + diphosphate [RHEA:17237]
